# Glycolysis / Gluconeogenesis - Proteiniphilum propionicum
KEGG pathway proj00010
Organism: Proteiniphilum propionicum (Prokaryotes > Bacteria > Bacteroidota > Proteiniphilum)
The steps and any description are KEGG's general ones. This genome's genes are matched to them by orthology.
Only part of this genome's gene assignments is listed here.
Class: Metabolism > Carbohydrate metabolism

Glycolysis is the process of converting glucose into pyruvate and generating small amounts of ATP (energy) and NADH (reducing power). It is a central pathway that produces important precursor metabolites: six-carbon compounds of glucose-6P and fructose-6P and three-carbon compounds of glycerone-P, glyceraldehyde-3P, glycerate-3P, phosphoenolpyruvate, and pyruvate. Acetyl-CoA, another important precursor metabolite, is produced by oxidative decarboxylation of pyruvate. When the enzyme genes of this pathway are examined in completely sequenced genomes, the reaction steps of three-carbon compounds from glycerone-P to pyruvate form a conserved core module, which is found in almost all organisms and which sometimes contains operon structures in bacterial genomes. Gluconeogenesis is a synthesis pathway of glucose from noncarbohydrate precursors. It is essentially a reversal of glycolysis with minor variations of alternative paths.

Glycolysis (Embden-Meyerhof pathway), glucose => pyruvate (module M00001, complete in this genome)
Step 1: alpha-D-Glucose => alpha-D-Glucose 6-phosphate. Reaction R01786 or R02189 or R09085.
Step 2: alpha-D-Glucose 6-phosphate <=> D-Fructose 6-phosphate. Reaction R13199.
Step 3: D-Fructose 6-phosphate => D-Fructose 1,6-bisphosphate. ATP + D-Fructose 6-phosphate <=> ADP + D-Fructose 1,6-bisphosphate (R00756, EC 2.7.1.11). Catalysed by 6-phosphofructokinase 1: pfkA (KDN43_08745); ATP-dependent phosphofructokinase / diphosphate-dependent phosphofructokinase: KDN43_02830.
Step 4: D-Fructose 1,6-bisphosphate <=> Glycerone phosphate + D-Glyceraldehyde 3-phosphate. Reaction R01068.
Step 5: Glycerone phosphate <=> D-Glyceraldehyde 3-phosphate. D-Glyceraldehyde 3-phosphate <=> Glycerone phosphate (R01015, EC 5.3.1.1). Catalysed by triosephosphate isomerase (TIM): tpiA (KDN43_14535).
Step 6: D-Glyceraldehyde 3-phosphate <=> 3-Phospho-D-glyceroyl phosphate. D-Glyceraldehyde 3-phosphate + Orthophosphate + NAD+ <=> 3-Phospho-D-glyceroyl phosphate + NADH + H+ (R01061, EC 1.2.1.12). Catalysed by glyceraldehyde 3-phosphate dehydrogenase (phosphorylating): gap (KDN43_11470).
Step 7: 3-Phospho-D-glyceroyl phosphate <=> 3-Phospho-D-glycerate. Reaction R01512.
Step 8: 3-Phospho-D-glycerate <=> 2-Phospho-D-glycerate. 2-Phospho-D-glycerate <=> 3-Phospho-D-glycerate (R01518, EC 5.4.2.11, 5.4.2.12). Catalysed by 2,3-bisphosphoglycerate-dependent phosphoglycerate mutase: gpmA (KDN43_04225); 2,3-bisphosphoglycerate-independent phosphoglycerate mutase: KDN43_03490.
Step 9: 2-Phospho-D-glycerate <=> Phosphoenolpyruvate. 2-Phospho-D-glycerate <=> Phosphoenolpyruvate + H2O (R00658, EC 4.2.1.11). Catalysed by enolase 1/2/3: eno (KDN43_01480).
Step 10: Phosphoenolpyruvate => Pyruvate. ATP + Pyruvate <=> ADP + Phosphoenolpyruvate (R00200, EC 2.7.1.40). Catalysed by pyruvate kinase: pyk (KDN43_00340).

Pyruvate oxidation, pyruvate => acetyl-CoA (module M00307, complete in this genome)
Step 1: Pyruvate + Thiamin diphosphate => 2-(alpha-Hydroxyethyl)thiamine diphosphate. Pyruvate + Thiamin diphosphate <=> 2-(alpha-Hydroxyethyl)thiamine diphosphate + CO2 (R00014, EC 1.2.4.1). Catalysed by pyruvate dehydrogenase E1 component subunit alpha: pdhA (KDN43_09040).
Step 2: 2-(alpha-Hydroxyethyl)thiamine diphosphate + Enzyme N6-(lipoyl)lysine <=> [Dihydrolipoyllysine-residue acetyltransferase] S-acetyldihydrolipoyllysine + Thiamin diphosphate (R03270, EC 1.2.4.1). Catalysed by pyruvate dehydrogenase E1 component subunit alpha: pdhA.
Step 3: [Dihydrolipoyllysine-residue acetyltransferase] S-acetyldihydrolipoyllysine <=> Acetyl-CoA + Enzyme N6-(dihydrolipoyl)lysine. Reaction R02569.
Alternative to steps 1-3: Pyruvate => Acetyl-CoA. Pyruvate + CoA + NAD+ <=> Acetyl-CoA + CO2 + NADH + H+ (R00209, EC 1.2.1.104). Catalysed by pyruvate dehydrogenase E1 component subunit alpha: pdhA; dihydrolipoyl dehydrogenase: lpdA (KDN43_07715), lpdA (KDN43_08630). Alternatively: 2 Reduced ferredoxin + Acetyl-CoA + CO2 + 2 H+ <=> 2 Oxidized ferredoxin + Pyruvate + CoA (R01196, EC 1.2.7.1, 1.2.7.11). Catalysed by 2-oxoglutarate/2-oxoacid ferredoxin oxidoreductase subunit alpha: KDN43_08780; 2-oxoglutarate/2-oxoacid ferredoxin oxidoreductase subunit beta: KDN43_08775, KDN43_15750; pyruvate-ferredoxin/flavodoxin oxidoreductase: nifJ (KDN43_00350). Alternatively: Pyruvate + CoA + Oxidized flavodoxin <=> Acetyl-CoA + CO2 + Reduced flavodoxin (R10866, EC 1.2.8.1). Catalysed by pyruvate-ferredoxin/flavodoxin oxidoreductase: nifJ.
Step 4: Enzyme N6-(dihydrolipoyl)lysine <=> Enzyme N6-(lipoyl)lysine. Enzyme N6-(dihydrolipoyl)lysine + NAD+ <=> Enzyme N6-(lipoyl)lysine + NADH + H+ (R07618, EC 1.8.1.4). Catalysed by dihydrolipoyl dehydrogenase: lpdA.

Further reactions
Oxaloacetate => Phosphoenolpyruvate. ATP + Oxaloacetate <=> ADP + Phosphoenolpyruvate + CO2 (R00341, EC 4.1.1.49). Catalysed by phosphoenolpyruvate carboxykinase (ATP): pckA (KDN43_04180).
alpha-D-Glucose <=> beta-D-Glucose (R01602, EC 5.1.3.3). Catalysed by aldose 1-epimerase: KDN43_13220.
D-Fructose 6-phosphate <=> D-Fructose 1,6-bisphosphate. Diphosphate + D-Fructose 6-phosphate <=> Orthophosphate + D-Fructose 1,6-bisphosphate (R00764, EC 2.7.1.90). Catalysed by ATP-dependent phosphofructokinase / diphosphate-dependent phosphofructokinase: KDN43_02830.
Pyruvate <=> Phosphoenolpyruvate. ATP + Pyruvate + Orthophosphate <=> AMP + Phosphoenolpyruvate + Diphosphate (R00206, EC 2.7.9.1). Catalysed by pyruvate, orthophosphate dikinase: ppdK (KDN43_06575).
Acetate => Acetyl-CoA. ATP + Acetate + CoA <=> AMP + Diphosphate + Acetyl-CoA (R00235, EC 6.2.1.1). Catalysed by acetyl-CoA synthetase: KDN43_10040.

Modules complete in this genome
Glycolysis, core module involving three-carbon compounds (M00002)
Glycolysis (Embden-Meyerhof pathway), glucose => pyruvate (M00001)
Pyruvate oxidation, pyruvate => acetyl-CoA (M00307)
